Isoleucine, leucine, valine biosynthesis in Ectothiorhodospira BSL-9

Genome GCF_001632845.1 (Gammaproteobacteria); 10 of 11 orthologous groups present.

- IlvA, Threonine deaminase (COG1171; EC 4.3.1.19): ECTOBSL9_RS09245 (WP_063464799.1, 504 aa)
- IlvB, Acetolactate synthase large subunit (COG0028; EC 2.2.1.6): ECTOBSL9_RS01040 (WP_063463500.1, 564 aa), ECTOBSL9_RS06275 (WP_063464348.1, 575 aa)
- IlvH, Acetolactate synthase small subunit (COG0440; EC 2.2.1.6): ECTOBSL9_RS01035 (WP_063463499.1, 164 aa)
- IlvC, Ketol-acid reductoisomerase (COG0059; EC 1.1.1.86): ECTOBSL9_RS01030 (WP_063463498.1, 338 aa)
- IlvD, Dihydroxyacid dehydratase (COG0129; EC 4.2.1.9): ECTOBSL9_RS02460 (WP_063463730.1, 620 aa)
- LeuA, Isopropylmalate synthase (COG0119; EC 2.3.3.13): ECTOBSL9_RS09730 (WP_063464872.1, 516 aa), ECTOBSL9_RS15430 (WP_063465799.1, 389 aa), ECTOBSL9_RS15725 (WP_063465849.1, 298 aa)
- LeuC, 3-isopropylmalate dehydratase large subunit (COG0065; EC 4.2.1.33): ECTOBSL9_RS10315 (WP_063464971.1, 468 aa)
- LeuD, 3-isopropylmalate dehydratase small subunit (COG0066; EC 4.2.1.33): ECTOBSL9_RS10320 (WP_063464972.1, 213 aa)
- IlvE, Branched-chain amino acid aminotransferase (COG0115; EC 2.6.1.42): ECTOBSL9_RS02390 (WP_063463716.1, 307 aa), ECTOBSL9_RS08510 (WP_063464687.1, 288 aa), ECTOBSL9_RS13440 (WP_063465468.1, 264 aa)
- AspB, Alanine aminotransferase (COG0436; EC 2.6.1.2): ECTOBSL9_RS12140 (WP_063465268.1, 404 aa), ECTOBSL9_RS12885 (WP_063465381.1, 394 aa), ECTOBSL9_RS13155 (WP_025281384.1, 399 aa), ECTOBSL9_RS16080 (WP_063465905.1, 388 aa)
Not found in this genome: TyrB (COG1448)
